photorespiration in Chordaria linearis
Subsystem of phaeogem Chordaria linearis, a genome-scale metabolic model of Chordaria linearis. It holds 7 reactions and 17 genes.

1. ATP:(R)-glycerate 3-phosphotransferase (GLY3KIN-RXN)
   D-glycerate + ATP -> H+ + 3-phospho-D-glycerate + ADP  (cytosol)
   Genes: C_linearis_contig57_12705_1

2. glycerate dehydrogenase (GLYCERATE-DEHYDROGENASE-RXN)
   NAD+ + D-glycerate <-> H+ + hydroxypyruvate + NADH  (cytosol)
   Genes: C_linearis_contig54_12352_1

3. 5,10-Methylenetetrahydrofolate:glycine hydroxymethyltransferase (GLYOHMETRANS-RXN)
   L-serine + a tetrahydrofolate <-> glycine + a 5,10-methylenetetrahydrofolate + H2O  (cytosol)
   Genes: (C_linearis_contig53_12327_1) or (C_linearis_contig1_303_1) or (C_linearis_contig20_5085_1) or (C_linearis_contig1_303_1 and C_linearis_contig20_5085_1)

4. glycine synthase (GCVMULTI-RXN)
   glycine + a tetrahydrofolate + NAD+ <-> a 5,10-methylenetetrahydrofolate + ammonium + CO2 + NADH  (cytosol)
   Genes: (C_linearis_contig7_14528_1) or (C_linearis_contig7_14527_1)

5. Glycine:2-oxoglutarate aminotransferase (GLYCINE-AMINOTRANSFERASE-RXN)
   glycine + 2-oxoglutarate <-> glyoxylate + L-glutamate  (cytosol)
   Genes: (C_linearis_contig64_13714_1) or (C_linearis_contig13_2260_1)

6. phosphoglycolate phosphatase (GPH-RXN)
   H2O + 2-phosphoglycolate -> glycolate + phosphate  (cytosol)
   Genes: (C_linearis_contig54_12443_1) or (C_linearis_contig44_10879_1) or (C_linearis_contig19_4549_1)

7. (S)-2-Hydroxy-acid:oxygen 2-oxidoreductase (RXN-969)
   glycolate + dioxygen -> glyoxylate + hydrogen peroxide  (cytosol)
   Genes: (C_linearis_contig4_9757_1) or (C_linearis_contig5_11510_1) or (C_linearis_contig3_7590_1) or (C_linearis_contig32_8436_1) or (C_linearis_contig30_8113_1)

Genes: C_linearis_contig7_14528_1, C_linearis_contig7_14527_1, C_linearis_contig57_12705_1, C_linearis_contig54_12352_1, C_linearis_contig64_13714_1, C_linearis_contig13_2260_1, C_linearis_contig53_12327_1, C_linearis_contig1_303_1, C_linearis_contig20_5085_1, C_linearis_contig54_12443_1, C_linearis_contig44_10879_1, C_linearis_contig19_4549_1, C_linearis_contig4_9757_1, C_linearis_contig5_11510_1, C_linearis_contig3_7590_1, C_linearis_contig32_8436_1, C_linearis_contig30_8113_1